Hexose metabolism in Mesocricetibacter intestinalis

Class: Carbohydrate metabolism. Proteins placed by automatic annotation (unreviewed entries).

Member: aldose 1-epimerase (EC 5.1.3.3). Genes: EDC45_1006 (A0A4R6VBP5)
  alpha-D-glucose = beta-D-glucose [RHEA:10264]
